Regulon: Sopen02g030280 targets
Species: Solanum pennellii
Database: PlantRegMap
Method: promoter scan with the factor's binding motif, no further support

Genes with the motif in their promoter (1629):
Sopen03g036500, Sopen07g003540, Sopen09g009770, Sopen12g012210, Sopen02g016790, Sopen03g034620, Sopen10g020090, Sopen11g003770, Sopen01g043210, Sopen05g034120, Sopen10g027330, Sopen10g029370, Sopen07g004330, Sopen12g013960, Sopen08g007400, Sopen02g008870, Sopen01g031640, Sopen12g032080, Sopen01g002140, Sopen09g020510, Sopen09g023780, Sopen03g030750, Sopen00g006990, Sopen10g019680, Sopen03g016280,
Sopen09g025550, Sopen06g022500, Sopen02g007900, Sopen06g029760, Sopen01g053120, Sopen03g018180, Sopen06g009920, Sopen02g023950, Sopen08g020490, Sopen02g002500, Sopen06g019660, Sopen01g023080, Sopen06g024440, Sopen09g002790, Sopen04g010800, Sopen10g019080, Sopen01g036840, Sopen07g031760, Sopen04g003350, Sopen03g021070, Sopen03g032380, Sopen10g034040, Sopen10g032410, Sopen03g038930, Sopen11g007420,
Sopen02g002280, Sopen00g006970, Sopen06g004260, Sopen01g052110, Sopen09g012420, Sopen10g021380, Sopen11g006730, Sopen03g033230, Sopen02g020510, Sopen02g014330, Sopen06g004690, Sopen05g028980, Sopen06g003280, Sopen03g037570, Sopen00g002920, Sopen12g006090, Sopen04g018240, Sopen07g013880, Sopen03g010130, Sopen00g003910, Sopen02g006930, Sopen06g015130, Sopen03g013170, Sopen03g014250, Sopen01g033760,
Sopen07g005890, Sopen08g029940, Sopen11g004930, Sopen05g004870, Sopen02g027890, Sopen06g018910, Sopen08g006980, Sopen00g011170, Sopen01g040350, Sopen10g006570, Sopen09g023170, Sopen07g024000, Sopen06g031190, Sopen00g003610, Sopen02g024160, Sopen02g012970, Sopen05g027430, Sopen06g027770, Sopen03g040690, Sopen06g022090, Sopen04g019880, Sopen03g038770, Sopen05g001280, Sopen03g001330, Sopen07g023670,
Sopen02g002410, Sopen01g022390, Sopen00g001540, Sopen07g029760, Sopen12g002710, Sopen11g025860, Sopen09g009460, Sopen11g026250, Sopen03g011020, Sopen09g025860, Sopen03g003510, Sopen00g003530, Sopen06g031090, Sopen10g018040, Sopen10g015710, Sopen08g017430, Sopen09g007760, Sopen02g037450, Sopen08g008440, Sopen02g002550, Sopen06g035280, Sopen08g029400, Sopen04g006820, Sopen12g031100, Sopen09g030030,
Sopen01g054150, Sopen11g024530, Sopen06g014080, Sopen06g023150, Sopen01g041660, Sopen08g012890, Sopen08g014490, Sopen01g052270, Sopen10g004700, Sopen01g031940, Sopen11g010210, Sopen05g031130, Sopen01g007700, Sopen06g001560, Sopen12g005010, Sopen01g018220, Sopen01g044490, Sopen09g005990, Sopen01g015670, Sopen08g018480, Sopen00g010070, Sopen05g008560, Sopen06g026360, Sopen01g033790, Sopen01g048460,
Sopen01g024840, Sopen01g038690, Sopen08g002550, Sopen04g021970, Sopen01g017580, Sopen12g009640, Sopen10g017200, Sopen00g007060, Sopen00g008050, Sopen07g003180, Sopen11g025500, Sopen08g020270, Sopen04g003730, Sopen01g010130, Sopen00g005570, Sopen11g023470, Sopen05g007180, Sopen08g016470, Sopen01g040920, Sopen10g004610, Sopen01g039460, Sopen00g014250, Sopen05g014880, Sopen01g051260, Sopen09g008470,
Sopen12g022000, Sopen01g007160, Sopen01g018560, Sopen06g033270, Sopen09g032590, Sopen07g002780, Sopen02g031510, Sopen08g004390, Sopen01g037170, Sopen07g032410, Sopen03g025320, Sopen12g011650, Sopen04g025370, Sopen07g001130, Sopen04g009130, Sopen01g045350, Sopen01g026790, Sopen11g022170, Sopen06g034670, Sopen09g029270, Sopen03g024870, Sopen10g026220, Sopen12g022330, Sopen11g008680, Sopen05g025080,
Sopen02g006770, Sopen07g023070, Sopen07g004210, Sopen05g009350, Sopen09g025970, Sopen02g001120, Sopen05g024870, Sopen02g011120, Sopen09g006100, Sopen05g032840, Sopen01g025370, Sopen08g030010, Sopen02g024200, Sopen02g019210, Sopen06g022040, Sopen07g023870, Sopen01g031310, Sopen01g042390, Sopen00g013310, Sopen01g048120, Sopen12g004870, Sopen06g004890, Sopen01g032420, Sopen07g017910, Sopen01g054070,
Sopen05g003420, Sopen03g040360, Sopen01g022680, Sopen00g006400, Sopen07g030100, Sopen07g020780, Sopen06g020450, Sopen03g036910, Sopen12g029390, Sopen04g030400, Sopen05g027850, Sopen03g026040, Sopen01g018380, Sopen01g008210, Sopen12g003180, Sopen01g019700, Sopen01g051530, Sopen01g046830, Sopen08g007330, Sopen09g029200, Sopen04g004420, Sopen02g035420, Sopen06g018710, Sopen01g048210, Sopen12g025960,
Sopen09g010880, Sopen09g004130, Sopen09g003800, Sopen03g035290, Sopen09g005270, Sopen01g037660, Sopen12g003770, Sopen00g008980, Sopen03g004700, Sopen00g008790, Sopen03g022420, Sopen04g016870, Sopen07g020410, Sopen03g035810, Sopen03g006570, Sopen01g028860, Sopen01g021090, Sopen08g028990, Sopen00g012920, Sopen12g006970, Sopen01g001930, Sopen05g009300, Sopen04g023990, Sopen01g025740, Sopen02g002420,
Sopen06g032540, Sopen01g009390, Sopen11g028300, Sopen01g029670, Sopen05g028620, Sopen12g031000, Sopen05g005420, Sopen01g037780, Sopen09g030670, Sopen12g016250, Sopen10g033440, Sopen06g024350, Sopen06g011430, Sopen10g007100, Sopen10g019750, Sopen02g027450, Sopen08g025740, Sopen04g023140, Sopen00g003340, Sopen04g035910, Sopen10g016510, Sopen11g001290, Sopen03g033420, Sopen06g020430, Sopen09g002690,
Sopen03g033920, Sopen06g004620, Sopen02g009950, Sopen07g016320, Sopen07g025580, Sopen06g031930, Sopen06g022840, Sopen08g026190, Sopen02g011790, Sopen09g008580, Sopen06g031290, Sopen10g033330, Sopen04g028540, Sopen09g001110, Sopen08g020150, Sopen03g013710, Sopen05g034040, Sopen07g028020, Sopen07g031650, Sopen04g026930, Sopen00g001620, Sopen01g011000, Sopen02g002770, Sopen03g027210, Sopen06g006800,
Sopen08g005620, Sopen03g035480, Sopen11g015400, Sopen06g025750, Sopen04g008390, Sopen05g019680, Sopen01g037620, Sopen02g006280, Sopen10g035770, Sopen03g035660, Sopen02g017340, Sopen12g016680, Sopen02g023000, Sopen03g029700, Sopen03g001500, Sopen07g026690, Sopen08g017440, Sopen03g001010, Sopen02g033880, Sopen01g052720, Sopen02g016510, Sopen10g001460, Sopen08g024190, Sopen09g027590, Sopen00g002230,
Sopen05g006910, Sopen03g006860, Sopen05g032650, Sopen08g002130, Sopen07g004740, Sopen01g039050, Sopen11g009420, Sopen07g024370, Sopen03g025210, Sopen03g003660, Sopen06g006970, Sopen05g033200, Sopen07g020490, Sopen12g029130, Sopen05g027460, Sopen01g007110, Sopen01g029840, Sopen02g023900, Sopen01g006580, Sopen09g029020, Sopen10g034090, Sopen02g034360, Sopen03g003190, Sopen07g023190, Sopen06g019940,
Sopen12g007860, Sopen02g006650, Sopen09g015790, Sopen04g020480, Sopen11g001690, Sopen10g021630, Sopen05g013010, Sopen02g007190, Sopen11g003530, Sopen04g034410, Sopen06g026650, Sopen09g028710, Sopen07g005910, Sopen08g021480, Sopen06g032800, Sopen05g014080, Sopen02g027180, Sopen02g005070, Sopen10g034070, Sopen09g019340, Sopen06g027430, Sopen07g010160, Sopen12g022920, Sopen02g012130, Sopen12g027240,
Sopen08g024950, Sopen06g023870, Sopen01g022080, Sopen09g016050, Sopen03g026170, Sopen03g018790, Sopen12g033670, Sopen02g008140, Sopen10g004340, Sopen10g027420, Sopen10g010630, Sopen08g008120, Sopen10g027320, Sopen05g034680, Sopen12g001710, Sopen01g032300, Sopen01g024370, Sopen10g011960, Sopen05g011250, Sopen10g019870, Sopen07g026960, Sopen10g006010, Sopen03g038560, Sopen04g024170, Sopen04g034450,
Sopen01g002670, Sopen06g006340, Sopen05g020820, Sopen07g033660, Sopen07g006630, Sopen05g030520, Sopen07g033700, Sopen07g006300, Sopen09g001490, Sopen02g005710, Sopen05g013000, Sopen06g018560, Sopen04g034760, Sopen03g040620, Sopen01g006930, Sopen09g001100, Sopen02g035610, Sopen12g023170, Sopen08g002110, Sopen03g036540, Sopen02g008130, Sopen04g027060, Sopen06g034610, Sopen03g030760, Sopen00g010650,
Sopen01g048840, Sopen01g048380, Sopen11g023760, Sopen12g032070, Sopen03g008300, Sopen01g022530, Sopen01g025310, Sopen08g031260, Sopen05g025500, Sopen09g031550, Sopen01g049210, Sopen07g011190, Sopen10g017830, Sopen05g027070, Sopen06g025040, Sopen06g015490, Sopen07g003650, Sopen04g030990, Sopen04g017400, Sopen07g032010, Sopen03g034660, Sopen06g032970, Sopen03g036960, Sopen01g015150, Sopen04g024510,
Sopen03g039690, Sopen12g007680, Sopen05g012640, Sopen03g013680, Sopen10g022610, Sopen03g026050, Sopen07g027880, Sopen08g011400, Sopen02g026140, Sopen12g021050, Sopen02g024880, Sopen10g035110, Sopen11g006320, Sopen04g012090, Sopen10g033520, Sopen07g004490, Sopen01g012870, Sopen06g023240, Sopen01g027430, Sopen00g013350, Sopen08g002610, Sopen08g020730, Sopen06g027120, Sopen05g007110, Sopen10g007990,
Sopen01g027590, Sopen04g016380, Sopen10g017800, Sopen07g007310, Sopen10g004600, Sopen10g001580, Sopen02g023800, Sopen08g003910, Sopen02g008910, Sopen00g007550, Sopen11g029670, Sopen11g006310, Sopen09g027650, Sopen07g017720, Sopen00g003110, Sopen12g026610, Sopen11g005420, Sopen02g015060, Sopen10g009850, Sopen03g040830, Sopen07g012870, Sopen08g025640, Sopen02g021380, Sopen06g012950, Sopen00g001220,
Sopen01g029120, Sopen09g011350, Sopen04g007300, Sopen04g023660, Sopen02g009670, Sopen10g013090, Sopen12g024550, Sopen03g027400, Sopen12g004580, Sopen08g002860, Sopen03g018800, Sopen03g032720, Sopen10g023800, Sopen06g033430, Sopen07g025360, Sopen05g029250, Sopen01g029970, Sopen05g008380, Sopen00g007610, Sopen07g032000, Sopen03g037670, Sopen04g013960, Sopen12g002390, Sopen04g001370, Sopen10g027060,
Sopen05g033050, Sopen01g054110, Sopen00g006910, Sopen01g048200, Sopen11g025250, Sopen02g018870, Sopen08g002810, Sopen04g017140, Sopen07g022320, Sopen07g025200, Sopen02g030980, Sopen07g022840, Sopen05g010990, Sopen00g003450, Sopen06g030560, Sopen02g030280, Sopen01g044200, Sopen07g010410, Sopen09g005930, Sopen06g023210, Sopen09g029600, Sopen12g015280, Sopen01g053760, Sopen06g004920, Sopen01g020780,
Sopen00g008310, Sopen12g031530, Sopen08g025250, Sopen03g005700, Sopen08g014420, Sopen02g029850, Sopen10g027640, Sopen10g031840, Sopen05g020670, Sopen01g009620, Sopen02g007020, Sopen05g021850, Sopen09g030880, Sopen03g021970, Sopen10g006660, Sopen11g022150, Sopen03g004650, Sopen04g005610, Sopen03g029300, Sopen01g031770, Sopen06g015280, Sopen01g044580, Sopen01g030790, Sopen02g036350, Sopen02g005620,
Sopen01g024850, Sopen06g031260, Sopen08g030410, Sopen04g004560, Sopen04g032890, Sopen02g013080, Sopen12g031310, Sopen03g023290, Sopen10g031680, Sopen07g028230, Sopen07g002380, Sopen07g026530, Sopen08g003710, Sopen10g023490, Sopen04g033820, Sopen04g027960, Sopen11g022710, Sopen04g001250, Sopen01g042400, Sopen06g019160, Sopen12g001520, Sopen05g002030, Sopen00g001550, Sopen01g047650, Sopen12g011190,
Sopen00g007330, Sopen03g040560, Sopen01g029430, Sopen04g008320, Sopen10g028720, Sopen08g024180, Sopen07g025550, Sopen04g010630, Sopen01g045580, Sopen04g003230, Sopen02g039040, Sopen09g027180, Sopen10g004040, Sopen05g013860, Sopen01g033540, Sopen06g018780, Sopen07g030160, Sopen09g010140, Sopen11g008950, Sopen00g012800, Sopen04g018430, Sopen09g035010, Sopen08g027430, Sopen09g005840, Sopen01g029630,
Sopen08g022530, Sopen03g005430, Sopen08g026280, Sopen03g033500, Sopen01g004410, Sopen07g023120, Sopen05g015970, Sopen09g001640, Sopen01g003480, Sopen10g020800, Sopen06g016450, Sopen03g034970, Sopen05g031160, Sopen09g022990, Sopen07g034530, Sopen06g025410, Sopen11g026960, Sopen10g028910, Sopen12g002700, Sopen01g015260, Sopen07g024290, Sopen06g025200, Sopen09g003560, Sopen01g036660, Sopen07g020480,
Sopen02g035540, Sopen00g006250, Sopen03g013610, Sopen12g023670, Sopen03g004480, Sopen07g010810, Sopen04g008090, Sopen04g004440, Sopen09g030060, Sopen07g011750, Sopen10g001100, Sopen00g005110, Sopen04g007170, Sopen07g026480, Sopen01g030620, Sopen08g002700, Sopen09g031560, Sopen12g003940, Sopen07g030320, Sopen01g007990, Sopen06g018950, Sopen01g037650, Sopen05g026700, Sopen02g008190, Sopen06g002190,
Sopen10g034430, Sopen06g028210, Sopen00g004390, Sopen01g012450, Sopen09g004160, Sopen12g012050, Sopen10g011070, Sopen03g002770, Sopen01g047900, Sopen02g006420, Sopen02g006190, Sopen02g014810, Sopen02g035630, Sopen03g022710, Sopen08g008110, Sopen05g011210, Sopen08g003700, Sopen04g035090, Sopen02g002660, Sopen10g034120, Sopen10g024450, Sopen03g020430, Sopen09g031530, Sopen07g020460, Sopen01g017640,
Sopen12g014740, Sopen12g003240, Sopen00g003570, Sopen01g036400, Sopen05g030080, Sopen03g008080, Sopen09g020800, Sopen03g022590, Sopen02g017070, Sopen06g004280, Sopen04g029840, Sopen04g014920, Sopen07g005690, Sopen02g023310, Sopen03g034670, Sopen07g006850, Sopen03g007830, Sopen01g011700, Sopen02g030610, Sopen01g039630, Sopen04g006180, Sopen06g002210, Sopen02g014970, Sopen08g021090, Sopen04g034400,
Sopen12g033990, Sopen00g004420, Sopen03g003180, Sopen01g001840, Sopen00g010990, Sopen12g032710, Sopen01g034570, Sopen02g036720, Sopen02g035040, Sopen09g030360, Sopen03g039630, Sopen01g034910, Sopen02g027110, Sopen11g018240, Sopen01g020460, Sopen01g006320, Sopen04g007290, Sopen02g025600, Sopen03g030250, Sopen04g014260, Sopen00g006680, Sopen08g008050, Sopen01g005180, Sopen00g002780, Sopen10g015430,
Sopen09g012030, Sopen05g030960, Sopen02g036790, Sopen04g030060, Sopen07g021100, Sopen03g006590, Sopen07g033680, Sopen01g037890, Sopen09g031230, Sopen11g014530, Sopen08g007850, Sopen03g038880, Sopen05g016130, Sopen02g020750, Sopen08g006810, Sopen12g034550, Sopen00g006130, Sopen06g010040, Sopen07g006790, Sopen08g003150, Sopen01g052530, Sopen07g027650, Sopen03g003740, Sopen01g003770, Sopen07g019380,
Sopen03g017590, Sopen01g047980, Sopen01g002690, Sopen12g026280, Sopen05g030460, Sopen05g016110, Sopen02g031960, Sopen05g010570, Sopen11g028320, Sopen03g032670, Sopen10g016040, Sopen03g029570, Sopen00g002990, Sopen01g029720, Sopen09g010070, Sopen10g035040, Sopen01g018300, Sopen09g010010, Sopen07g002740, Sopen02g020250, Sopen07g003190, Sopen07g004810, Sopen11g002540, Sopen05g012090, Sopen05g014430,
Sopen07g030640, Sopen04g031620, Sopen07g026090, Sopen11g025580, Sopen02g024850, Sopen12g029250, Sopen03g030830, Sopen08g006120, Sopen04g036430, Sopen10g020310, Sopen01g002330, Sopen05g017620, Sopen09g010710, Sopen01g024050, Sopen03g036920, Sopen07g028630, Sopen03g036750, Sopen02g031610, Sopen08g015400, Sopen10g023790, Sopen02g038260, Sopen10g032080, Sopen09g026220, Sopen02g015920, Sopen10g011810,
Sopen06g009130, Sopen04g027950, Sopen09g007310, Sopen04g001640, Sopen03g003210, Sopen12g018710, Sopen02g017140, Sopen03g036590, Sopen12g001120, Sopen05g008320, Sopen01g015750, Sopen05g014830, Sopen04g031050, Sopen05g031010, Sopen01g015880, Sopen04g028530, Sopen02g030180, Sopen06g033420, Sopen08g016530, Sopen05g027540, Sopen09g005640, Sopen08g002190, Sopen01g042740, Sopen05g027400, Sopen03g029210,
Sopen12g002650, Sopen03g016890, Sopen08g003220, Sopen00g006980, Sopen07g009480, Sopen03g005470, Sopen06g005440, Sopen01g006350, Sopen05g005960, Sopen00g004120, Sopen01g032990, Sopen06g002180, Sopen04g033340, Sopen08g026100, Sopen01g007900, Sopen06g025240, Sopen02g008380, Sopen04g030820, Sopen08g006730, Sopen12g011220, Sopen03g026830, Sopen04g026550, Sopen06g030640, Sopen03g018470, Sopen08g012120,
Sopen10g027390, Sopen07g023690, Sopen03g027570, Sopen02g013190, Sopen09g027090, Sopen08g017450, Sopen09g022300, Sopen01g052060, Sopen12g013660, Sopen04g031830, Sopen03g025620, Sopen02g038050, Sopen12g022870, Sopen02g031570, Sopen06g019490, Sopen06g004600, Sopen09g023210, Sopen05g013390, Sopen07g028070, Sopen12g017310, Sopen10g009990, Sopen08g028100, Sopen01g041560, Sopen02g014220, Sopen05g011030,
Sopen12g006120, Sopen06g032400, Sopen12g002010, Sopen12g027470, Sopen12g031810, Sopen01g020720, Sopen11g028430, Sopen03g026310, Sopen05g021410, Sopen08g014640, Sopen02g025270, Sopen04g018150, Sopen01g035930, Sopen06g032350, Sopen05g030820, Sopen00g009850, Sopen05g014910, Sopen02g008280, Sopen02g015360, Sopen01g016880, Sopen08g021830, Sopen04g017470, Sopen01g048240, Sopen09g029800, Sopen00g007510,
Sopen02g007090, Sopen07g001090, Sopen07g021400, Sopen05g026370, Sopen12g022990, Sopen06g020830, Sopen10g031300, Sopen08g019020, Sopen07g007980, Sopen02g027320, Sopen06g031280, Sopen12g014620, Sopen07g025380, Sopen09g004950, Sopen03g021590, Sopen02g002480, Sopen08g031470, Sopen01g014910, Sopen01g010160, Sopen08g014970, Sopen01g015020, Sopen04g035440, Sopen12g011290, Sopen05g006270, Sopen11g001240,
Sopen01g030780, Sopen08g023420, Sopen11g027440, Sopen04g002550, Sopen01g021520, Sopen09g021240, Sopen12g025020, Sopen08g010720, Sopen12g022410, Sopen06g009250, Sopen05g020700, Sopen01g053500, Sopen06g018810, Sopen08g010280, Sopen10g005030, Sopen05g013400, Sopen02g025350, Sopen07g014170, Sopen01g032410, Sopen08g007600, Sopen03g010240, Sopen06g026530, Sopen12g014440, Sopen05g031000, Sopen01g010730,
Sopen09g007930, Sopen12g032390, Sopen02g024430, Sopen04g001450, Sopen05g021510, Sopen09g033880, Sopen00g009360, Sopen00g004250, Sopen03g034070, Sopen02g002510, Sopen00g005640, Sopen08g025940, Sopen06g024570, Sopen11g010510, Sopen03g023300, Sopen04g001630, Sopen06g024260, Sopen04g036450, Sopen07g025480, Sopen06g002700, Sopen06g012520, Sopen09g008650, Sopen02g014200, Sopen11g005410, Sopen09g032210,
Sopen04g025110, Sopen02g019620, Sopen09g027380, Sopen01g003780, Sopen02g034510, Sopen03g040520, Sopen08g003810, Sopen02g036460, Sopen09g030890, Sopen10g004800, Sopen03g027220, Sopen01g034530, Sopen08g025690, Sopen12g017370, Sopen06g029120, Sopen11g029970, Sopen06g033180, Sopen08g017540, Sopen08g027480, Sopen08g022290, Sopen02g001800, Sopen06g033930, Sopen09g027450, Sopen02g007030, Sopen11g022000,
Sopen00g003780, Sopen01g010890, Sopen07g031730, Sopen03g027120, Sopen05g023360, Sopen08g013100, Sopen07g025390, Sopen05g013840, Sopen09g005200, Sopen03g027720, Sopen06g001440, Sopen01g049280, Sopen10g010650, Sopen03g006810, Sopen02g013090, Sopen02g026380, Sopen03g021690, Sopen01g039410, Sopen01g003070, Sopen03g031180, Sopen06g001320, Sopen03g041400, Sopen04g002350, Sopen03g021030, Sopen07g009030,
Sopen01g052310, Sopen12g029490, Sopen12g031260, Sopen08g002820, Sopen01g053080, Sopen08g026790, Sopen03g023940, Sopen05g034160, Sopen03g023400, Sopen00g007010, Sopen03g034750, Sopen04g004200, Sopen06g017510, Sopen04g009370, Sopen04g001890, Sopen00g001790, Sopen09g023710, Sopen08g026570, Sopen12g016110, Sopen08g018260, Sopen09g019970, Sopen02g035830, Sopen10g004060, Sopen03g018350, Sopen11g025800,
Sopen10g020140, Sopen05g031570, Sopen01g013850, Sopen01g005050, Sopen08g024750, Sopen01g051910, Sopen02g021110, Sopen12g034670, Sopen11g028710, Sopen06g017370, Sopen04g027470, Sopen05g014870, Sopen03g034080, Sopen06g024670, Sopen09g035000, Sopen04g023070, Sopen01g050280, Sopen06g028550, Sopen11g030820, Sopen03g032600, Sopen03g034940, Sopen02g004940, Sopen01g004330, Sopen06g025300, Sopen12g025030,
Sopen08g021280, Sopen06g001690, Sopen10g034370, Sopen05g010380, Sopen03g008590, Sopen03g024200, Sopen07g025350, Sopen06g033160, Sopen04g013140, Sopen01g039770, Sopen01g043190, Sopen05g033460, Sopen02g010520, Sopen01g027990, Sopen02g017720, Sopen06g014810, Sopen11g009520, Sopen03g035920, Sopen05g027420, Sopen01g018270, Sopen04g006920, Sopen09g006910, Sopen08g024850, Sopen02g032640, Sopen10g005560,
Sopen03g038900, Sopen04g021490, Sopen02g033340, Sopen01g035410, Sopen04g029390, Sopen03g025500, Sopen02g034270, Sopen11g002060, Sopen01g050870, Sopen01g024620, Sopen06g022130, Sopen06g009240, Sopen01g051370, Sopen01g038860, Sopen00g006160, Sopen01g007510, Sopen07g024340, Sopen04g006490, Sopen06g019050, Sopen11g020320, Sopen09g015070, Sopen11g008160, Sopen02g036470, Sopen04g027970, Sopen05g008970,
Sopen04g036220, Sopen04g015170, Sopen02g014280, Sopen09g029430, Sopen02g037640, Sopen11g001920, Sopen02g014930, Sopen03g020190, Sopen06g001550, Sopen04g032780, Sopen12g003060, Sopen04g006280, Sopen01g039210, Sopen04g022220, Sopen04g024580, Sopen02g019710, Sopen08g027050, Sopen04g001580, Sopen01g041250, Sopen01g021650, Sopen01g021170, Sopen02g006980, Sopen02g018550, Sopen01g049200, Sopen01g032240,
Sopen07g003560, Sopen06g026450, Sopen02g001320, Sopen11g011640, Sopen09g022800, Sopen05g034620, Sopen07g021790, Sopen08g005880, Sopen08g007410, Sopen05g003880, Sopen09g022330, Sopen04g035830, Sopen05g009720, Sopen03g013300, Sopen03g033470, Sopen06g019550, Sopen10g018400, Sopen01g021180, Sopen02g034680, Sopen00g013110, Sopen06g027920, Sopen10g027990, Sopen02g007040, Sopen04g027320, Sopen06g016330,
Sopen01g007680, Sopen04g010250, Sopen01g032630, Sopen02g031150, Sopen05g005450, Sopen01g033560, Sopen12g031480, Sopen10g003580, Sopen06g004670, Sopen01g032570, Sopen04g035370, Sopen09g002500, Sopen12g015730, Sopen00g011920, Sopen02g024790, Sopen01g019050, Sopen03g011350, Sopen03g036770, Sopen01g024260, Sopen11g020990, Sopen05g008670, Sopen01g033830, Sopen01g044330, Sopen06g013250, Sopen04g008600,
Sopen07g024960, Sopen12g033600, Sopen09g023150, Sopen03g034270, Sopen07g030090, Sopen12g025210, Sopen10g015700, Sopen06g007730, Sopen04g024400, Sopen12g031490, Sopen06g024770, Sopen08g024570, Sopen00g006560, Sopen02g037780, Sopen01g025800, Sopen04g035400, Sopen00g010480, Sopen09g008070, Sopen07g024850, Sopen01g044730, Sopen09g021760, Sopen11g009680, Sopen04g027300, Sopen10g008410, Sopen11g003760,
Sopen06g027620, Sopen04g023050, Sopen08g026640, Sopen01g049630, Sopen01g026200, Sopen05g016310, Sopen02g023020, Sopen08g008150, Sopen09g012050, Sopen09g021150, Sopen05g034190, Sopen09g013700, Sopen03g021640, Sopen11g019720, Sopen10g030670, Sopen00g013560, Sopen06g031730, Sopen05g016480, Sopen00g014090, Sopen08g015840, Sopen06g015630, Sopen12g005960, Sopen03g039040, Sopen04g016130, Sopen09g021140,
Sopen09g012190, Sopen06g022380, Sopen06g016750, Sopen02g024060, Sopen00g009680, Sopen01g004170, Sopen08g018050, Sopen06g027720, Sopen10g024650, Sopen10g017740, Sopen02g013890, Sopen09g010040, Sopen03g027680, Sopen10g013070, Sopen01g049490, Sopen04g008590, Sopen09g002700, Sopen03g034090, Sopen07g005730, Sopen03g029460, Sopen11g009190, Sopen08g021600, Sopen02g023160, Sopen11g030520, Sopen01g004450,
Sopen08g029280, Sopen03g041030, Sopen07g030520, Sopen04g030450, Sopen10g029390, Sopen10g009960, Sopen01g001660, Sopen12g003360, Sopen03g036570, Sopen02g005030, Sopen12g029270, Sopen12g022520, Sopen02g007180, Sopen02g011620, Sopen03g002810, Sopen09g005380, Sopen10g021270, Sopen07g023130, Sopen08g025280, Sopen01g039550, Sopen01g031630, Sopen05g031760, Sopen01g013340, Sopen11g008780, Sopen11g018560,
Sopen03g009360, Sopen09g014290, Sopen10g006620, Sopen01g032320, Sopen09g012310, Sopen01g053490, Sopen12g012280, Sopen10g019740, Sopen02g026050, Sopen06g031510, Sopen12g003080, Sopen01g008310, Sopen12g007130, Sopen06g003270, Sopen11g007570, Sopen01g010610, Sopen04g007930, Sopen07g032430, Sopen01g038500, Sopen05g028240, Sopen02g024300, Sopen08g007920, Sopen02g006990, Sopen08g028400, Sopen04g006270,
Sopen01g006400, Sopen12g027790, Sopen05g011630, Sopen12g007770, Sopen03g018210, Sopen02g007100, Sopen11g013170, Sopen11g029990, Sopen09g034210, Sopen08g021650, Sopen07g004260, Sopen11g023990, Sopen09g027950, Sopen03g033040, Sopen05g014590, Sopen01g027320, Sopen02g007010, Sopen08g024730, Sopen02g025340, Sopen03g040950, Sopen01g043900, Sopen11g025620, Sopen00g011940, Sopen01g048660, Sopen11g018870,
Sopen00g002240, Sopen08g031210, Sopen10g003520, Sopen03g021820, Sopen11g012490, Sopen11g013440, Sopen12g015450, Sopen05g028230, Sopen08g024240, Sopen07g001600, Sopen01g004470, Sopen12g022390, Sopen01g022850, Sopen02g004240, Sopen06g032050, Sopen05g002350, Sopen01g016860, Sopen02g022370, Sopen05g015600, Sopen09g034600, Sopen10g029400, Sopen12g009630, Sopen03g001790, Sopen05g003430, Sopen01g040960,
Sopen06g035860, Sopen04g007740, Sopen09g036070, Sopen03g033550, Sopen01g025330, Sopen00g003460, Sopen06g004900, Sopen01g043350, Sopen03g034590, Sopen03g032950, Sopen01g025150, Sopen01g041700, Sopen05g030430, Sopen00g004370, Sopen11g025710, Sopen04g018540, Sopen07g001630, Sopen03g036690, Sopen08g020120, Sopen10g024600, Sopen01g009020, Sopen07g028610, Sopen12g030000, Sopen11g025450, Sopen04g024790,
Sopen04g004310, Sopen01g012720, Sopen05g011940, Sopen07g014520, Sopen12g021530, Sopen03g033720, Sopen12g028520, Sopen01g050840, Sopen08g018820, Sopen01g039640, Sopen07g033110, Sopen09g036170, Sopen05g025440, Sopen11g025420, Sopen03g041480, Sopen06g029170, Sopen12g030100, Sopen06g003290, Sopen08g016430, Sopen11g013930, Sopen10g024950, Sopen01g053670, Sopen01g021770, Sopen04g007850, Sopen01g051270,
Sopen08g031440, Sopen00g002460, Sopen02g017980, Sopen07g010440, Sopen10g020970, Sopen12g025670, Sopen03g003330, Sopen05g025830, Sopen07g009840, Sopen10g003560, Sopen06g033330, Sopen04g003060, Sopen03g004820, Sopen07g021830, Sopen05g029780, Sopen04g030360, Sopen11g028960, Sopen03g033250, Sopen04g010600, Sopen06g022600, Sopen01g050240, Sopen05g027920, Sopen03g013620, Sopen08g006330, Sopen11g016940,
Sopen05g004360, Sopen01g038850, Sopen03g035940, Sopen01g025910, Sopen00g002250, Sopen06g006940, Sopen07g021900, Sopen02g005050, Sopen02g016120, Sopen08g022920, Sopen01g038910, Sopen11g006840, Sopen03g021620, Sopen02g029070, Sopen01g025730, Sopen05g034580, Sopen04g025870, Sopen11g015440, Sopen05g001900, Sopen07g008770, Sopen11g011910, Sopen09g030210, Sopen03g031880, Sopen01g037520, Sopen00g006060,
Sopen07g027720, Sopen11g009710, Sopen02g024110, Sopen09g007240, Sopen02g006940, Sopen10g006330, Sopen12g014610, Sopen09g006820, Sopen07g011270, Sopen09g034010, Sopen04g022560, Sopen08g028070, Sopen03g040840, Sopen03g005980, Sopen11g013190, Sopen03g040280, Sopen02g029480, Sopen02g016490, Sopen02g025420, Sopen11g019920, Sopen07g022080, Sopen08g001730, Sopen05g022120, Sopen07g013920, Sopen07g024250,
Sopen12g011540, Sopen03g028690, Sopen07g003660, Sopen12g030550, Sopen05g009420, Sopen04g024690, Sopen11g010970, Sopen11g026420, Sopen02g005040, Sopen04g024290, Sopen09g024920, Sopen10g023110, Sopen12g033580, Sopen03g012060, Sopen05g031470, Sopen03g028730, Sopen00g004980, Sopen08g029250, Sopen04g023300, Sopen08g019710, Sopen04g020990, Sopen06g014700, Sopen09g013160, Sopen03g008380, Sopen04g031700,
Sopen11g026070, Sopen06g009340, Sopen00g002220, Sopen03g004620, Sopen04g007830, Sopen00g001530, Sopen12g034210, Sopen10g013540, Sopen01g053950, Sopen02g007070, Sopen08g028540, Sopen03g005060, Sopen02g023240, Sopen08g028780, Sopen05g031610, Sopen06g010000, Sopen04g010040, Sopen01g003540, Sopen01g023910, Sopen06g035510, Sopen07g008860, Sopen04g033720, Sopen12g030620, Sopen12g028490, Sopen07g022670,
Sopen00g009300, Sopen02g021090, Sopen02g022990, Sopen11g019740, Sopen02g002430, Sopen07g024210, Sopen04g028560, Sopen10g031150, Sopen02g004710, Sopen08g003510, Sopen06g004950, Sopen01g044900, Sopen11g018510, Sopen03g035420, Sopen06g027600, Sopen02g006730, Sopen05g019030, Sopen03g033710, Sopen11g026790, Sopen01g051790, Sopen12g014050, Sopen04g027980, Sopen06g029900, Sopen02g036030, Sopen07g021340,
Sopen02g037810, Sopen06g027050, Sopen03g036560, Sopen02g010230
